A KEGG organism pathway
Organism: Paracidovorax avenae (Prokaryotes > Bacteria > Betaproteobacteria > Paracidovorax)
The steps and any description are KEGG's general ones. This genome's genes are matched to them by orthology.

## Reactions
* Ethylbenzene => Styrene. Ethylbenzene <=> Styrene + 2 H+ (R05424, EC 1.14.12.12). Catalysed by naphthalene 1,2-dioxygenase ferredoxin component: Acav_0198; naphthalene 1,2-dioxygenase ferredoxin reductase component: Acav_0195.
* Ethylbenzene => (S)-1-Phenylethanol. Ethylbenzene + Oxygen + NADH + H+ <=> (S)-1-Phenylethanol + NAD+ + H2O (R05425, EC 1.14.12.12). Catalysed by naphthalene 1,2-dioxygenase ferredoxin component: Acav_0198; naphthalene 1,2-dioxygenase ferredoxin reductase component: Acav_0195.
* Acetophenone => 2-Hydroxyacetophenone. 2 Acetophenone + Oxygen <=> 2 2-Hydroxyacetophenone (R05427, EC 1.14.12.12). Catalysed by naphthalene 1,2-dioxygenase ferredoxin component: Acav_0198; naphthalene 1,2-dioxygenase ferredoxin reductase component: Acav_0195.
* Benzoylacetyl-CoA => Acetyl-CoA + Benzoyl-CoA. Benzoylacetyl-CoA + CoA <=> Benzoyl-CoA + Acetyl-CoA (R05506, EC 2.3.1.16). Catalysed by acetyl-CoA acyltransferase: Acav_4000.
* (S)-1-Phenylethanol => Acetophenone. (S)-1-Phenylethanol + Oxygen + NADH + H+ <=> Acetophenone + NAD+ + 2 H2O (R05426, EC 1.14.12.12). Catalysed by naphthalene 1,2-dioxygenase ferredoxin component: Acav_0198; naphthalene 1,2-dioxygenase ferredoxin reductase component: Acav_0195.

The pathway described above: Ethylbenzene degradation - Paracidovorax avenae
KEGG pathway aaa00642
Class: Metabolism > Xenobiotics biodegradation and metabolism
